Pathway: Vitamin digestion and absorption - Formica exsecta (narrow-headed ant)
KEGG pathway fex04977
Organism: Formica exsecta (narrow-headed ant) (Eukaryotes > Animals > Insects > Hymenoptera)
Projected from a reference pathway through KEGG orthologs, so not all of it need apply to this organism.
Class: Organismal Systems > Digestive system

Vitamins are a diverse and chemically unrelated group of organic substances that share a common feature of being essential for normal health and well-being. They catalyze numerous biochemical reactions. Because humans and other mammals cannot synthesize these compounds (except for some synthesis of niacin), they must obtain them from exogenous sources via intestinal absorption. Vitamins are classified based on their solubility in water or fat. Most of the water-soluble vitamins are transported across the small intestinal membrane by carrier-mediated mechanisms, but vitamin B12, cobalamin, is transported by a receptor-mediated mechanism. Intestinal absorption of fat-soluble vitamins requires all of the processes needed for fat absorption. After digestion, these vitamins and the products of pancreatic hydrolysis of triglycerides (TG) are emulsified by bile salts to form mixed micelles which are taken up by intestinal enterocytes and incorporated into chylomicrons (CM). CM are then secreted into the lymphatic system, and finally moves into the plasma.

Interactions and regulation (reference wiring, genes placed by orthology):
- Cubn binds 115245920 [AMN].
- Cyanocobalamin/Methylcobalamin/Cobamide coenzyme binds Cubn.

Genes:
- Cubn (115236451): LOW QUALITY PROTEIN: cubilin-like [K14616]
- 115245920: uncharacterized protein LOC115245920 [K18259]
- MRP (115241612): multidrug resistance-associated protein 1 isoform X1 [K05665; EC 7.6.2.3]
- 115242531: thiamine transporter 1-like [K14610]
- 115236476: solute carrier family 52, riboflavin transporter, member 3-A-like [K14620]
- 115236477: solute carrier family 52, riboflavin transporter, member 3-A-like [K14620]
- 115236154: solute carrier family 23 member 2 isoform X1 [K14611]
- 115235767: proton-coupled folate transporter-like [K14613]
- dsb (115241242): scavenger receptor class B member 1 [K13885]
- 115241653: protein croquemort-like isoform X1 [K13885]
- 115242744: scavenger receptor class B member 1-like [K13885]
- emp (115244361): scavenger receptor class B member 1 [K13885]
- 115244532: scavenger receptor class B member 1-like isoform X1 [K13885]
- 115234081: pancreatic lipase-related protein 2-like isoform X1 [K14073; EC 3.1.1.3]
- 115237525: pancreatic lipase-related protein 2-like isoform X1 [K14073; EC 3.1.1.3]
- 115245574: pancreatic triacylglycerol lipase-like isoform X1 [K14073; EC 3.1.1.3]
- 115246315: pancreatic lipase-related protein 2-like [K14073; EC 3.1.1.3]
